# Renal cell carcinoma - Nannospalax galili (Upper Galilee mountains blind mole rat)
KEGG pathway ngi05211
Organism: Nannospalax galili (Upper Galilee mountains blind mole rat) (Eukaryotes > Animals > Mammals > Rodents)
Genes are placed on KEGG's reference pathway by orthology. The organism may not use every step.
Class: Human Diseases > Cancer: specific types

Renal cell cancer (RCC) accounts for ~3% of human malignancies and its incidence appears to be rising. Although most cases of RCC seem to occur sporadically, an inherited predisposition to renal cancer accounts for 1-4% of cases. RCC is not a single disease, it has several morphological subtypes. Conventional RCC (clear cell RCC) accounts for ~80% of cases, followed by papillary RCC (10-15%), chromophobe RCC (5%), and collecting duct RCC (<1%). Genes potentially involved in sporadic neoplasms of each particular type are VHL, MET, BHD, and FH respectively. In the absence of VHL, hypoxia-inducible factor alpha (HIF-alpha) accumulates, leading to production of several growth factors, including vascular endothelial growth factor and platelet-derived growth factor. Activated MET mediates a number of biological effects including motility, invasion of extracellular matrix, cellular transformation, prevention of apoptosis and metastasis formation. Loss of functional FH leads to accumulation of fumarate in the cell, triggering inhibition of HPH and preventing targeted pVHL-mediated degradation of HIF-alpha. BHD mutations cause the Birt-Hogg-Dube syndrome and its associated chromophobe, hybrid oncocytic, and conventional (clear cell) RCC.

## Interactions and regulation (reference wiring, genes placed by orthology)
- Ep300/Crebbp binds Hif1a/Epas1.
- Hif1a/Epas1 induces expression of Slc2a1, Vegfa, Tgfb1/Tgfb2/Tgfb3, Pdgfb and Tgfa.
- Egln3/Egln1/Egln2 activates Hif1a/Epas1.
- Arnt/Arnt2 binds Hif1a/Epas1.
- Hgf activates Met.
- Met activates Gab1 by phosphorylation.
- Met activates Grb2.
- Grb2 activates Sos2/Sos1.
- Gab1 activates Pik3cd group (Pik3cd, Pik3ca, Pik3cb, Pik3r2, Pik3r3, Pik3r1), Crk/Crkl, Ptpn11 and Grb2.
- Ptpn11 acts indirectly on Mapk3/Mapk1.
- Mapk3/Mapk1 activates Ets1 and Jun by phosphorylation.
- Crk/Crkl activates Rapgef1.
- Rapgef1 activates Rap1a/Rap1b.
- Pik3cd group acts indirectly on Akt3/Akt2/Akt1.
- Akt3/Akt2/Akt1 inhibits Bad.
- Braf/Raf1/Araf activates Map2k1/Map2k2 by phosphorylation.
- Map2k1/Map2k2 activates Mapk3/Mapk1 by phosphorylation.
- Rac1 activates Pak1 group (Pak1, Pak2, Pak3, Pak4, Pak5, Pak6).
- Cdc42 activates Pak1 group.
- Fumarate inhibits Egln3/Egln1/Egln2.

## Genes
- Pik3cd (103733121): phosphatidylinositol-4,5-bisphosphate 3-kinase catalytic subunit delta [K00922; EC 2.7.1.153]
- Pik3ca (103738596): phosphatidylinositol-4,5-bisphosphate 3-kinase catalytic subunit alpha [K00922; EC 2.7.1.153]
- Pik3cb (103742946): phosphatidylinositol-4,5-bisphosphate 3-kinase catalytic subunit beta [K00922; EC 2.7.1.153]
- Fh (103746894): fumarate hydratase [K01679; EC 4.2.1.2]
- Bad (103738795): BCL2 associated agonist of cell death [K02158]
- Pik3r2 (103726879): phosphoinositide-3-kinase regulatory subunit 2 [K02649]
- Pik3r3 (103730305): phosphoinositide-3-kinase regulatory subunit 3 [K02649]
- Pik3r1 (103738715): phosphoinositide-3-kinase regulatory subunit 1 [K02649]
- Ets1 (103740682): ETS proto-oncogene 1, transcription factor [K02678]
- Hras (103751075): HRas proto-oncogene, GTPase [K02833]
- Sos2 (103731514): SOS Ras/Rho guanine nucleotide exchange factor 2 [K03099]
- Sos1 (103743944): SOS Ras/Rac guanine nucleotide exchange factor 1 [K03099]
- Rbx1 (103743488): ring-box 1 [K03868; EC 2.3.2.32]
- Cul2 (103734786): cullin 2 [K03870]
- Vhl (103751433): von Hippel-Lindau tumor suppressor [K03871]
- Eloc (103746623): elongin C [K03872]
- Elob (103744009): elongin B [K03873]
- Rap1a (103734905): RAP1A, member of RAS oncogene family [K04353]
- Grb2 (103732729): growth factor receptor bound protein 2 [K04364]
- Braf (103726107): B-Raf proto-oncogene, serine/threonine kinase [K04365; EC 2.7.11.1]
- Raf1 (103751450): Raf-1 proto-oncogene, serine/threonine kinase [K04366; EC 2.7.11.1]
- Map2k1 (103736801): mitogen-activated protein kinase kinase 1 [K04368; EC 2.7.12.2]
- Map2k2 (103737276): mitogen-activated protein kinase kinase 2 [K04369; EC 2.7.12.2]
- Mapk3 (103726390): mitogen-activated protein kinase 3 [K04371; EC 2.7.11.24]
- Mapk1 (103741442): mitogen-activated protein kinase 1 [K04371; EC 2.7.11.24]
- Rac1 (103726484): ras-related C3 botulinum toxin substrate 1 (rho family, small GTP binding protein Rac1) [K04392]
- Cdc42 (103746394): cell division cycle 42 [K04393]
- Pak1 (103743005): p21 (RAC1) activated kinase 1 [K04409; EC 2.7.11.1]
- Pak2 (103738502): p21 (RAC1) activated kinase 2 [K04410; EC 2.7.11.1]
- Crk (103730505): CRK proto-oncogene, adaptor protein [K04438]
- Crkl (103741458): CRK like proto-oncogene, adaptor protein [K04438]
- Jun (103737138): Jun proto-oncogene, AP-1 transcription factor subunit [K04448]
- Akt3 (103746884): AKT serine/threonine kinase 3 [K04456; EC 2.7.11.1]
- Akt2 (103750757): AKT serine/threonine kinase 2 [K04456; EC 2.7.11.1]
- Akt1 (103752536): AKT serine/threonine kinase 1 [K04456; EC 2.7.11.1]
- Ep300 (103743486): E1A binding protein p300 [K04498; EC 2.3.1.48]
- Crebbp (103744441): CREB binding protein [K04498; EC 2.3.1.48]
- Met (103737431): MET proto-oncogene, receptor tyrosine kinase [K05099; EC 2.7.10.1]
- Vegfa (103730772): vascular endothelial growth factor A [K05448]
- Hgf (103730723): hepatocyte growth factor [K05460]
- Pak3 (103750017): p21 (RAC1) activated kinase 3 [K05733; EC 2.7.11.1]
- Pak4 (103750732): p21 (RAC1) activated kinase 4 [K05734; EC 2.7.11.1]
- Pak6 (103741500): serine/threonine-protein kinase PAK 6 [K05735; EC 2.7.11.1]
- Pak5 (103729196): p21 (RAC1) activated kinase 5 [K05736; EC 2.7.11.1]
- Rapgef1 (103742879): Rap guanine nucleotide exchange factor 1 [K06277]
- Cdkn1a (103739652): cyclin dependent kinase inhibitor 1A [K06625]
- Ptpn11 (103745559): protein tyrosine phosphatase, non-receptor type 11 [K07293; EC 3.1.3.48]
- Slc2a1 (103741911): solute carrier family 2 member 1 [K07299]
- Kras (103736717): KRAS proto-oncogene, GTPase [K07827]
- Nras (103734938): neuroblastoma RAS viral oncogene homolog [K07828]
- Rap1b (103745076): RAP1B, member of RAS oncogene family [K07836]
- Hif1a (103747967): hypoxia inducible factor 1 alpha subunit [K08268]
- Tgfa (103725901): transforming growth factor alpha [K08774]
- Araf (103741627): A-Raf proto-oncogene, serine/threonine kinase [K08845; EC 2.7.11.1]
- Epas1 (103725756): endothelial PAS domain protein 1 [K09095]
- Arnt (103729101): aryl hydrocarbon receptor nuclear translocator [K09097]
- Tfe3 (103741661): transcription factor binding to IGHM enhancer 3 [K09105]
- Egln3 (103738632): egl-9 family hypoxia inducible factor 3 [K09592; EC 1.14.11.29]
- Egln1 (103744145): egl-9 family hypoxia inducible factor 1 [K09592; EC 1.14.11.29]
- Egln2 (103750775): egl-9 family hypoxia inducible factor 2 [K09592; EC 1.14.11.29]
- Gab1 (103742387): GRB2 associated binding protein 1 [K09593]
- Flcn (103743385): folliculin [K09594]
- Prcc (103750277): proline-rich protein PRCC [K13105]
- Tgfb1 (103751514): transforming growth factor beta 1 [K13375]
- Tgfb2 (103728817): transforming growth factor beta 2 [K13376]
- Tgfb3 (103739777): transforming growth factor beta 3 [K13377]
- Arnt2 (103750348): aryl hydrocarbon receptor nuclear translocator 2 [K15589]
- Pdgfb (103748570): platelet derived growth factor subunit B [K17386]
